Guanine degradation in Sulfitobacter noctilucicola

Class: Purine metabolism. Proteins placed by automatic annotation (unreviewed entries).

Sub-pathway: xanthine from guanine
Step 1 of 1: guanine deaminase (EC 3.5.4.3). Genes: GGR93_002285 (A0A7W6MA76)
  guanine + H2O + H(+) = xanthine + NH4(+) [RHEA:14665]
